Organism: Mus musculus (translated from human by orthology)

Regulation collected from pathway and interaction resources:
[this gene product] ([this gene product]) acts on [this gene product] [BioGRID, DIP, HINT, HPRD, HuRI, InnateDB, IntAct, Lit-BM-17, NetPath, SPIKE; PMID 12591926, 26390021, 34070875, 9020361, 10206649, 10411888, 10518213, 14743216, 15383523, 19810754, 20385093, 20447407, 20562859, 20577214, 23007157, 30561431, 33539883, 38005906, 8069916, 8702708, 9718306, 16189514, 25416956, 31515488, 32296183, 11181075, 10860854, 11112773, 11798190, 12748169, 12887920, 14633987, 15485837, 16936264, 18606850, 19918265, 20203691, 21119000, 21741934, 9500555, 18981220]
Birc2 (Baculoviral IAP repeat-containing protein 2) inhibits [this gene product] [CancerCellMap, HINT, HPRD, HuRI, InnateDB, IntAct, Lit-BM-17, NetPath, SIGNOR, SPIKE, Wang; PMID 11907583, 8548810, 15861135, 16263936, 16282325, 16891304, 18997794, 20447407, 20562859, 23007157, 23524849, 24276241, 25882049, 30359437, 30561431, 33961781, 8643514, 9384571, 21653699, 21903422, 16189514, 21988832, 25241761, 32296183, 10753917, 11181075, 19506082, 19584093, 19815541, 20184394, 20348096, 21331077, 25681446, 25716317, 8943045, 12887920, 20651737, 16713569]
Cd40 (Tumor necrosis factor receptor superfamily member 5) activates [this gene product] [BioGRID, DIP, HINT, HPRD, HuRI, InnateDB, IntAct, LMPID, Lit-BM-17, SIGNOR, SPIKE, Wang; PMID 21071692, 10428814, 10318845, 10352240, 10411888, 10518213, 12637493, 16282325, 17332487, 17353931, 20449947, 20676093, 25502805, 25910212, 33961781, 8855313, 9020361, 9133417, 9718306, 9990007, 16260598, 9168896, 25416956, 31515488, 32296183, 11562359, 12220533, 19667091, 20614026, 21041727, 21282461, 27716849, 18635759, 15485859, 16713569]
Tnfrsf1a (Tumor necrosis factor receptor superfamily member 1A) activates [this gene product] [CancerCellMap, Cui2007, HINT, HPRD, InnateDB, IntAct, KEGG, Lit-BM-17, NetPath, REACH, SIGNOR, SPIKE, Wang; PMID 12887920, 10795740, 12721308, 15115707, 15743837, 16611992, 30561431, 8943045, 8565075, 25241761, 11821416, 18022363, 18776134, 19815541, 20333651, 20448643, 22179575, 24735611, 26212014, 27321185, 8612133, 15485837, 21119000, 21741934, 19150425, 16713569, 7544915]
Tradd (Tumor necrosis factor receptor type 1-associated DEATH domain protein) activates (majority of sources) or inhibits [this gene product] [BioGRID, CancerCellMap, Cui2007, DIP, HINT, HPRD, HuRI, InnateDB, IntAct, KEGG, Lit-BM-17, Macrophage, NetPath, SIGNOR, SPIKE, Wang; PMID 10892748, 10911999, 14743216, 8565075, 23955153, 9020361, 11479302, 12796506, 18439848, 30561431, 32968279, 8702708, 32296183, 11181075, 19815541, 11112773, 12887920, 15485837, 20203691, 21119000, 21741934, 14585074, 18621737, 27383048, 12517920, 16713569]
Traf1 (TNF receptor-associated factor 1) activates [this gene product] [BioGRID, CancerCellMap, Cui2007, HINT, HPRD, HuRI, InnateDB, IntAct, Lit-BM-17, NetPath, SIGNOR, SPIKE, Wang; PMID 14557256, 29748372, 8548810, 14743216, 15323523, 15383523, 20385093, 33961781, 8069916, 8702708, 9500555, 9718306, 21903422, 25241761, 31515488, 32296183, 10544141, 11181075, 19287455, 25996949, 12887920, 16713569]
Tnfrsf1b (Tumor necrosis factor receptor superfamily member 1B) activates [this gene product] [BioGRID, CancerCellMap, Cui2007, HINT, HPRD, InnateDB, IntAct, KEGG, LMPID, Lit-BM-17, Macrophage, NetPath, SIGNOR, SPIKE, Wang; PMID 11907088, 18671942, 11112773, 14743216, 7544915, 8548810, 10206649, 15572357, 33961781, 7639698, 8069916, 8702708, 8710854, 8855313, 9162022, 9461607, 9168896, 15485837, 16713569, 18161752]
Map3k14 (Mitogen-activated protein kinase kinase kinase 14) activates [this gene product] [CancerCellMap, DIP, HINT, HPRD, InnateDB, IntAct, Lit-BM-17, NetPath, PhosphoPoint, SPIKE; PMID 9020361, 9275204, 9334169, 11278268, 15084608, 18997792, 25416956, 20184394, 20348096, 20385093, 23543740, 25246529, 10755617, 16713569]
Ikbkb acts on [this gene product] [HINT, HPRD, InnateDB, Lit-BM-17, Macrophage, NetPath, PhosphoPoint, SPIKE; PMID 10795740, 11359906, 19150425, 21782231, 23007157, 18362886, 20449947, 25241761, 27387502, 15725726, 12547194, 21119000, 16713569]
Tbk1 (Serine/threonine-protein kinase TBK1) acts on [this gene product] [BioGRID, CancerCellMap, HINT, HPRD, InnateDB, IntAct, NetPath, PhosphoPoint, SPIKE, Wang; PMID 10990461, 10581243, 14743216, 20562859, 21903422, 27135603, 29125880, 30561431, 32041822, 32707033, 33961781, 15485837, 17145710]
Tnf (Tumor necrosis factor) acts on [this gene product] [CellTalkDB, Cellinker, EMBRACE, Fantom5, HINT, HPRD, InnateDB, NetPath, REACH, RLIMS-P, Ramilowski2015, SPIKE, STRING, Sparser, Wang, iTALK; PMID 12887920, 19287455, 21822306, 23955153, 25911380, 30561431, 15485837, 18981220, 19336568, 23612498, 25134449, 27098354, 17145710]
Tank (TRAF family member-associated NF-kappa-B activator) inhibits [this gene product] [CancerCellMap, Cui2007, HINT, HPRD, InnateDB, IntAct, Lit-BM-17, NetPath, SIGNOR, SPIKE, Wang; PMID 10581243, 14743216, 8710854, 12005438, 20562859, 21903422, 30561431, 33961781, 21988832, 10759890, 23007157, 16713569]
Chuk acts on [this gene product] [HINT, HPRD, InnateDB, Lit-BM-17, Macrophage, NetPath, PhosphoPoint, SPIKE; PMID 10795740, 11359906, 19150425, 23007157, 24323043, 20449947, 25241761, 9244310, 15725726, 12547194, 16713569]
Ikbke (Inhibitor of nuclear factor kappa-B kinase subunit epsilon) activates [this gene product] [HINT, IntAct, KEGG, PhosphoPoint, PhosphoSite, REACH, SIGNOR, SPIKE, Sparser, iPTMnet; PMID 14743216, 23007157, 23453969, 25852190, 33961781, 18981220, 19336568, 24362534, 25877877, 30223576, 17145710]
Map3k5 (Mitogen-activated protein kinase kinase kinase 5) acts on [this gene product] [BioGRID, Cui2007, DIP, HINT, HPRD, InnateDB, IntAct, NetPath, PhosphoPoint, SPIKE, Wang; PMID 17015619, 19805025, 15310755, 16636664, 17700517, 22095282, 10523862, 9774977, 10688666, 16713569]
Tnfaip3 (Tumor necrosis factor alpha-induced protein 3) inhibits [this gene product] [CancerCellMap, Cui2007, HINT, HPRD, HuRI, IntAct, Lit-BM-17, NetPath, SPIKE, Wang; PMID 8692885, 30561431, 25416956, 31515488, 32296183, 10544141, 24008839, 20448643, 10755617, 16713569]
Ube2n (Ubiquitin-conjugating enzyme E2 N) activates [this gene product] [HINT, KEGG-MEDICUS, SIGNOR, SPIKE; PMID 11057907, 20047764, 20577214, 22184250, 23007157, 23453969, 34117217, 14713952, 18981220]
Ern1 (Serine/threonine-protein kinase/endoribonuclease IRE1) activates [this gene product] [BioGRID, HINT, HPRD, IntAct, KEGG, KEGG-MEDICUS, Lit-BM-17, MPPI, PhosphoPoint, SIGNOR, SPIKE; PMID 12843613, 10650002, 11278723, 25241761, 25225294, 25797626, 18519638, 16713569]
Ltbr (Tumor necrosis factor receptor superfamily member 3) activates [this gene product] [HINT, HPRD, InnateDB, IntAct, SIGNOR, SPIKE; PMID 12571250, 14517219, 15743811, 20732415, 33961781, 9162022, 12169272, 16713569]
Map3k1 acts on [this gene product] [HINT, Lit-BM-17, NetPath, PhosphoPoint, SPIKE, Wang; PMID 16636664, 25260751, 32041822, 10346818, 25241761, 10755617, 17145710]
Tnfrsf11a (Tumor necrosis factor receptor superfamily member 11A) activates [this gene product] [CancerCellMap, ELM, HINT, HPRD, InnateDB, KEGG, MPPI, NetPath, SPIKE; PMID 10025951, 9685412, 10075662, 29844572, 9852070, 9774460, 16713569]
Fadd (FAS-associated death domain protein) acts on [this gene product] [CellTalkDB, HPRD, NetPath, Wang; PMID 8565075, 16227629, 12887920, 20203691, 21741934]
Map3k7 (Mitogen-activated protein kinase kinase kinase 7) acts on [this gene product] [InnateDB, NetPath, PhosphoPoint, SPIKE, Wang; PMID 14633987, 17384642, 12547194, 14743216, 17145710]
Tnfrsf14 (Tumor necrosis factor receptor superfamily member 14) activates [this gene product] [HINT, HPRD, IntAct, KEGG-MEDICUS, Lit-BM-17, SPIKE; PMID 17353931, 19332782, 9153189, 9162022, 16713569]
Gstp1 (Glutathione S-transferase P 1) activates [this gene product] [CellTalkDB, Fantom5, HINT, HPMR, HPRD, IntAct, Lit-BM-17, Ramilowski2015, SPIKE, Wang, iTALK; PMID 16636664, 24457959, 25241761, 17145710]
Gstp2 (Glutathione S-transferase P 2) activates [this gene product] [CellTalkDB, Fantom5, HINT, HPMR, HPRD, IntAct, Lit-BM-17, Ramilowski2015, SPIKE, Wang, iTALK; PMID 16636664, 24457959, 25241761, 17145710]
Ripk2 (Receptor-interacting serine/threonine-protein kinase 2) acts on [this gene product] [HINT, HPRD, InnateDB, IntAct, PhosphoPoint, SPIKE; PMID 21903422, 32707033, 9705938, 16713569]
Cyld (Ubiquitin carboxyl-terminal hydrolase CYLD) inhibits [this gene product] [CancerCellMap, HINT, HPRD, InnateDB, KEGG, Lit-BM-17, SIGNOR, SPIKE, Wang; PMID 12917691, 17851586, 23405219]
Flna inhibits [this gene product] [BioGRID, CancerCellMap, HPRD, Lit-BM-17, NetPath, SPIKE, Wang; PMID 10617615, 25241761, 16713569]
Map3k8 (Mitogen-activated protein kinase kinase kinase 8) acts on [this gene product] [BioGRID, HPRD, PhosphoPoint, SPIKE; PMID 11932422, 16291755, 16713569]
Mtor (Serine/threonine-protein kinase mTOR) acts on [this gene product] [InnateDB, Lit-BM-17, PhosphoPoint, SPIKE; PMID 14743216, 25241761, 17145710]
Prkcd (Protein kinase C delta type) acts on [this gene product] [InnateDB, REACH, Sparser; PMID 19150425, 19810754, 23754945]
Map4k2 (Mitogen-activated protein kinase kinase kinase kinase 2) acts on [this gene product] [HPRD, NetPath, PhosphoPoint, SPIKE; PMID 9712898, 16713569]
Map4k4 inhibits [this gene product] [REACH, SIGNOR, Sparser; PMID 25098764, 27800153]
Map4k5 (Mitogen-activated protein kinase kinase kinase kinase 5) acts on [this gene product] [HPRD, PhosphoPoint, SPIKE; PMID 10477597, 16713569]
Mapk9 (Mitogen-activated protein kinase 9) acts on [this gene product] [HPRD, PhosphoPoint, SPIKE; PMID 10490605, 16713569]
Mylk2 (Myosin light chain kinase 2, skeletal/cardiac muscle) acts on [this gene product] [PhosphoPoint, SPIKE; PMID 14743216, 17145710]
Prkcz (Protein kinase C zeta type) acts on [this gene product] [PhosphoSite, SIGNOR, Wang, iPTMnet; PMID 28726782, 19336568]
Ripk3 (Receptor-interacting serine/threonine-protein kinase 3) acts on [this gene product] [CancerCellMap, HPRD, PhosphoPoint, SPIKE; PMID 10339433, 16713569]
Taok3 (Serine/threonine-protein kinase TAO3) acts on [this gene product] [HPRD, PhosphoPoint, SPIKE; PMID 11278723, 16713569]
Tnfsf4 (Tumor necrosis factor ligand superfamily member 4) acts on [this gene product] [CellTalkDB, Cellinker, EMBRACE, Fantom5, HPRD, Ramilowski2015, SPIKE, iTALK; PMID 9418902, 16713569]
Tnfsf9 (Tumor necrosis factor ligand superfamily member 9) acts on [this gene product] [CellTalkDB, Cellinker, EMBRACE, Fantom5, HPRD, Ramilowski2015, SPIKE, iTALK; PMID 9607925, 16713569]
Casp2 (Caspase-2) activates [this gene product] [SPIKE, Wang; PMID 15590671]
Cdk9 (Cyclin-dependent kinase 9) acts on [this gene product] [HPRD, PhosphoPoint; PMID 9827693]
Dab2ip activates [this gene product] [InnateDB, Wang; PMID 15310755]
Map4k3 (Mitogen-activated protein kinase kinase kinase kinase 3) acts on [this gene product] [MPPI, PhosphoPoint; PMID 10477597]
Mast2 acts on [this gene product] [HPRD, PhosphoPoint; PMID 15308666]
Pkn1 (Serine/threonine-protein kinase N1) acts on [this gene product] [CancerCellMap, HINT, HPRD, HuRI, InnateDB, Lit-BM-17, NetPath, PhosphoPoint; PMID 14741690]
Ppp2ca (Serine/threonine-protein phosphatase 2A catalytic subunit alpha isoform) inhibits [this gene product] [DEPOD, SIGNOR; PMID 17188031]
Ppp2cb (Serine/threonine-protein phosphatase 2A catalytic subunit beta isoform) inhibits [this gene product] [DEPOD, SIGNOR; PMID 17188031]
Ppp4r1 acts on [this gene product] [Lit-BM-17, REACH; PMID 25134449]
Signalling regulators without a cited paper, each inhibits [this gene product]: Fhl2, Slc25a32 [KEGG]; S100b, Stat1 [Wang]
Signalling regulators without a cited paper, each activates [this gene product]: Nfkb1, Nfkb2, Rela, Rffl, Tnfsf12, Tnfsfm13 [Wang]; Psmc3, Rigi [KEGG]
Rela (Transcription factor p65) activates (majority of sources) or inhibits [this gene product] [ExTRI, KEGG, ReMap, SIGNOR, TRRUST, DoRothEA confidence A; PMID 15041463, 15723831, 19392652, 21573233, 9733516]
Nfkb1 (Nuclear factor NF-kappa-B p105 subunit) activates (majority of sources) or inhibits [this gene product] [ExTRI, KEGG, RegNetwork, TRED, TRRUST, DoRothEA confidence A; PMID 15041463, 15723831, 18990758, 19392652]
Foxo1 (Forkhead box protein O1) induces transcription of [this gene product] [TFactS; PMID 15632117]
Transcription factors without a cited paper, each regulates transcription of [this gene product]: E2f4 [ARACNe-GTEx, HOCOMOCO, PAZAR, RegNetwork, TRED, DoRothEA confidence A]
Phosphorylation at Ser11 by Ikbke [PhosphoSite, REACH, SIGNOR, Sparser; PMID 24362534, 30223576]
Phosphorylation at Ser35 by Map4k4 [REACH, SIGNOR, Sparser; PMID 25098764, 27800153]
Phosphorylation at Ser55 by Prkcz [PhosphoSite, SIGNOR; PMID 19336568]
Dephosphorylation at Thr117 by Ppp2cb [SIGNOR; PMID 17188031]; Ppp2ca [SIGNOR; PMID 17188031]
Phosphorylation at Thr117 by Ppp2cb [SIGNOR; PMID 17188031]; Ppp2ca [SIGNOR; PMID 17188031]; Prkce [PhosphoSite, REACH, Sparser; PMID 23754945]; Prkcz [PhosphoSite]
Binding partners, no direction known: 9330159F19Rik [HPRD, SPIKE; PMID 16189514, 16713569]; Aasdhppt [HPRD, HuRI, IntAct, SPIKE; PMID 16189514, 25416956, 32296183, 16713569]; Actg1 [HINT, IntAct, Lit-BM-17, SPIKE; PMID 14743216, 30561431, 25241761]; Aff4 [HPRD, SPIKE; PMID 16189514, 17145710]; Alpl [CancerCellMap, HPRD, InnateDB; PMID 15208311]; Apex2 [HPRD, SPIKE; PMID 16189514, 16713569]; Appl1 [HPRD, IntAct, SPIKE; PMID 16189514, 25241761, 31515488]; Atxn1 [HPRD, HuRI, IntAct, Lit-BM-17, SPIKE; PMID 16713569, 25416956, 32296183, 32814053]; Bahd1 [HPRD, HuRI, IntAct, SPIKE; PMID 16189514, 32296183, 16713569]; Banp [HINT, HPRD, HuRI, IntAct, SPIKE; PMID 26871637, 16189514, 25416956, 16713569]; Bcl10 [HINT, HPRD, HuRI, IntAct, Lit-BM-17, SPIKE; PMID 10753917, 25910212, 33961781, 25416956, 32296183, 11466612, 16713569]; Bex1 [HuRI, IntAct; PMID 25416956, 32296183]; Bex2 [HuRI, IntAct; PMID 25416956, 32296183]; Bex3 [HPRD, SPIKE; PMID 10514511, 16713569]; Cav1 [BioGRID, CancerCellMap, HPRD, NetPath, SPIKE, Wang; PMID 11112773, 11805080, 16713569]; Cbx8 [HuRI, IntAct; PMID 25416956, 32296183]; Ccdc33 [HPRD, SPIKE; PMID 16189514, 17145710]; Cchcr1 [HuRI, IntAct; PMID 25416956, 32296183]; Cd27 [HINT, HPRD, Lit-BM-17, SPIKE; PMID 33961781, 9692890, 9582383, 26186194, 9794406, 16713569]; Cdca3 [HPRD, HuRI, IntAct, SPIKE; PMID 16189514, 25416956, 32296183, 16713569]; Cdkn1b [HINT, HPRD, IntAct, SPIKE; PMID 25910212, 16189514, 25241761, 31515488, 16713569]; Cflar [CancerCellMap, HPRD, InnateDB, NetPath, SPIKE; PMID 9208847, 15024054, 12887920, 16713569]; Chmp2b [HPRD, SPIKE; PMID 16189514, 16713569]; Cops5 [InnateDB, NetPath; PMID 16936264]; Cradd [Cui2007, Wang]; Creb5 [HuRI, IntAct; PMID 25416956, 32296183]; Cry1 [HPRD, SPIKE; PMID 16189514, 16713569]; Diablo [Cui2007, HINT, InnateDB, Wang; PMID 20562859, 33961781, 21903422]; Dlgap5 [HPRD, SPIKE; PMID 16189514, 16713569]; Dtnb [HPRD, HuRI, IntAct, SPIKE; PMID 16189514, 25416956, 31515488, 16713569]
Binding partners, no direction known: Dtx1 [Cui2007, Wang]; Dvl2 [HPRD, SPIKE; PMID 16189514, 16713569]; Dyrk1a [ELM, HINT; PMID 34117217, 30561431, 35914814]; Edaradd [HINT, InnateDB; PMID 11882293]; Efemp1 [HINT, HuRI, IntAct; PMID 25910212, 26871637, 25416956, 32296183]; Efhc1 [HINT, HuRI, IntAct; PMID 25910212, 32296183]; Egfr [HINT, IntAct, Lit-BM-17; PMID 24658140, 25402006, 31980649, 18271526, 23972990]; Eif4g1 [InnateDB, Lit-BM-17; PMID 15743837]; Enkd1 [HPRD, HuRI, IntAct; PMID 16189514, 25416956, 32296183]; Eprs1 [HPRD, SPIKE; PMID 16189514, 16713569]; Fam107a [HPRD, HuRI, SPIKE; PMID 16189514, 17145710]; Fam90a1a [HuRI, IntAct; PMID 25416956, 32296183]; Fam90a1b [HuRI, IntAct; PMID 25416956, 32296183]; Fbf1 [HPRD, SPIKE; PMID 16189514]; Fbxo28 [HINT, HPRD, HuRI, IntAct, SPIKE; PMID 33961781, 16189514, 32296183, 16713569]; Fdxacb1 [HuRI, IntAct; PMID 25416956, 32296183]; Fxr2 [HPRD, SPIKE; PMID 16189514, 16713569]; Gabpb1 [HuRI, IntAct; PMID 21516116, 25416956, 32296183]; Gorasp2 [HPRD, HuRI, IntAct, SPIKE; PMID 16189514, 25416956, 29892012, 32296183, 16713569]; Gpkow [HuRI, IntAct; PMID 25416956, 31515488, 32296183]; Hinfp [HPRD, SPIKE; PMID 16189514, 17145710]; Hivep3 [HPRD, SPIKE; PMID 11804591, 16713569]; Hoxa1 [HINT, HuRI; PMID 27382069]; Hsp90ab1 [Lit-BM-17, SPIKE; PMID 14743216, 25241761]; Hspa1l [Lit-BM-17, SPIKE; PMID 14743216, 25241761, 17145710]; Htra2 [BioGRID, HINT; PMID 33229071, 20562859, 33961781]; Il15ra [HPRD, SPIKE; PMID 11064452, 16713569]; Ipo11 [HPRD, SPIKE; PMID 16189514, 16713569]; Irf4 [HPRD, SPIKE; PMID 16189514, 16713569]; Itpk1 [HPRD, SPIKE; PMID 16189514, 16713569]
Binding partners, no direction known: Kansl1 [HPRD, SPIKE; PMID 16189514]; Klf3 [HuRI, IntAct; PMID 25416956, 32296183]; Lnx1 [HPRD, HuRI, IntAct, SPIKE; PMID 16189514, 29892012, 32296183, 16713569]; Lzts2 [HPRD, SPIKE; PMID 16189514, 16713569]; Malt1 [HPRD, SPIKE; PMID 15125833, 16713569]; Map3k11 [InnateDB, NetPath; PMID 19918265]; Mavs [HINT, HuRI, InnateDB, IntAct, KEGG, Wang; PMID 16153868, 18207245, 19546225, 21903422, 30561431, 23951545, 32296183]; Med1 [Cui2007, Wang]; Morn3 [HuRI, IntAct; PMID 25416956, 32296183]; Nebl [HuRI, IntAct; PMID 25416956, 31515488, 32296183]; Nebl [HuRI, IntAct; PMID 25416956, 31515488, 32296183]; Necap2 [HPRD, SPIKE; PMID 16189514, 17145710]; Ngfr [HPRD, SPIKE; PMID 10514511, 16713569]; Nif3l1 [HPRD, SPIKE; PMID 16189514, 16713569]; Nrip1 [HPRD, SPIKE; PMID 16189514, 16713569]; Nudt16l1 [HuRI, IntAct; PMID 25416956, 32296183]; Nudt18 [HPRD, SPIKE; PMID 16189514, 17145710]; Peg3 [CancerCellMap, HPRD, Lit-BM-17, NetPath, SPIKE, Wang; PMID 9500555]; Pias2 [HINT, HuRI; PMID 22184250]; Pin1 [HPRD, HuRI, IntAct, SPIKE; PMID 16189514, 25416956, 32296183, 16713569]; Pin1rt1 [HPRD, HuRI, IntAct, SPIKE; PMID 16189514, 25416956, 32296183, 16713569]; Ppl [HuRI, IntAct; PMID 25416956, 32296183]; Prkab2 [HuRI, IntAct; PMID 21516116, 24722188, 25416956, 32296183]; Psmf1 [HPRD, SPIKE; PMID 16189514, 16713569]; Qars1 [HPRD, HuRI, SPIKE; PMID 16189514, 16713569]; Rad23a [HPRD, HuRI, IntAct, SPIKE; PMID 16189514, 25416956, 31515488, 32296183, 16713569]; Rbm41 [HuRI, IntAct; PMID 25416956, 32296183]; Rfx3 [HPRD, HuRI, IntAct, SPIKE; PMID 16189514, 29892012, 32296183, 16713569]; Rgs14 [HPRD, SPIKE; PMID 16189514, 16713569]; Ribc2 [HPRD, SPIKE; PMID 16189514, 16713569]
Binding partners, no direction known: Ripply1 [HuRI, IntAct; PMID 25416956, 32296183]; Rps27a [DIP, SPIKE; PMID 20577214, 14743216]; Siah2 [HPRD, SPIKE; PMID 12411493, 16713569]; Smg9 [HuRI, IntAct; PMID 25416956, 32296183]; Sox30 [HPRD, SPIKE; PMID 16189514, 16713569]; Sox9 [HPRD, SPIKE; PMID 12136106, 16713569]; Spata2 [HPRD, SPIKE; PMID 16189514, 16713569]; Spg21 [HPRD, HuRI, IntAct, SPIKE; PMID 16189514, 25416956, 31515488, 32296183, 16713569]; Sphk1 [HPRD, SPIKE; PMID 11777919, 16713569]; Spry2 [HPRD, SPIKE; PMID 16189514, 16713569]; Sqstm1 [KEGG, Wang]; Stub1 [BioGRID, SPIKE; PMID 21793045, 14743216]; Syt17 [HuRI, IntAct; PMID 25416956, 32296183]; Tab2 [CancerCellMap, HINT, HPRD, InnateDB, NetPath, SPIKE, Wang; PMID 14633987, 19150425]; Tab3 [CancerCellMap, HINT, HPRD, InnateDB, NetPath, SPIKE, Wang; PMID 14633987, 19150425]; Tcea2 [HPRD, HuRI, IntAct, SPIKE; PMID 16189514, 25416956, 32296183, 16713569]; Tceanc [HuRI, SPIKE; PMID 16189514]; Tdp2 [HPRD, SPIKE; PMID 10764746, 16713569]; Tekt3 [HuRI, IntAct; PMID 25416956, 32296183]; Thap7 [HPRD, HuRI, IntAct, SPIKE; PMID 16189514, 25416956, 31515488, 32296183, 16713569]; Tifa [CancerCellMap, DOMINO, HINT, HPRD, HuRI, IntAct, Lit-BM-17, NetPath, SPIKE; PMID 11798190, 16189514, 25416956, 32296183]; Tnfrsf10b [InnateDB, Wang; PMID 12721308]; Tnfrsf12a [BioGRID, HINT, HPRD, NetPath, SPIKE; PMID 11728344, 12529173, 21525013, 12767899, 18606850, 16713569]; Tnfrsf13b [HINT, HPRD, InnateDB, Lit-BM-17, SPIKE; PMID 10880535, 20676093, 20184394, 16713569]; Tnfrsf17 [HPRD, SPIKE; PMID 10903733, 16713569]; Tnfrsf18 [HPRD, InnateDB, Lit-BM-17, SPIKE; PMID 10037686, 15944293, 16713569]; Tnfrsf19 [HPRD, SPIKE; PMID 10809768, 16713569]; Tnfrsf4 [HINT, HPMR, HPRD, InnateDB, LMPID, Lit-BM-17, SPIKE; PMID 10518213, 15941918, 9418902, 16713569]; Tnfrsf8 [BioGRID, ELM, HINT, HPRD, InnateDB, LMPID, Lit-BM-17, NetPath, SPIKE; PMID 11971184, 10518213, 8662842, 9168896, 15093542, 33961781, 8999898, 8627180, 8943059, 9353251, 10860854, 16713569]; Tnfrsf9 [BioGRID, Cui2007, HINT, HPRD, InnateDB, Lit-BM-17, SPIKE, Wang; PMID 23690480, 29296520, 10518213, 15941918, 9418902, 9464265, 9607925, 16713569]
Binding partners, no direction known: Traf3 [Cui2007, HINT, InnateDB, KEGG, Lit-BM-17, SPIKE, Wang; PMID 15383523, 30561431, 9718306, 21903422, 12005438]; Traf3ip2 [HPRD, InnateDB, SPIKE; PMID 16189514, 15485634, 16713569]; Traf5 [HINT, HuRI, InnateDB; PMID 21903422, 9718306]; Traf6 [HINT, HPRD, HuRI, InnateDB, IntAct, Lit-BM-17, SPIKE; PMID 16260598, 21782231, 33961781, 9500555, 9718306, 16189514, 21903422, 21516116, 25416956, 32296183, 16713569]; Traip [HINT, HPRD; PMID 30127245, 9104814]; Trim31 [HPRD, SPIKE; PMID 16189514, 16713569]; Trim37 [HPRD, SPIKE; PMID 11279055, 16713569]; Trpc4ap [BioGRID, HINT, HPRD, InnateDB, SPIKE; PMID 16876162, 14585990, 16713569]; Trpt1 [HPRD, HuRI, SPIKE; PMID 16189514]; Ubc [DIP, HINT, SPIKE; PMID 20577214, 14743216, 15327770, 22029577, 22179575, 22184250]; Ube2d1 [Cui2007, HINT, Wang; PMID 20577214, 34117217]; Ubqln4 [HPRD, SPIKE; PMID 16713569]; Ubxn11 [HPRD, IntAct, SPIKE; PMID 16189514, 21516116, 25416956, 17145710]; Usp2 [HINT, HPRD, HuRI, IntAct, SPIKE; PMID 22179575, 16189514, 25416956, 32296183, 16713569]; Usp53 [HPRD, SPIKE; PMID 16189514, 16713569]; Usp7 [HPRD, SPIKE; PMID 11279055, 16713569]; Yes1 [HuRI, IntAct; PMID 25416956, 32296183]; Yju2b [HPRD, SPIKE; PMID 16189514]; Zbtb16 [HPRD, HuRI, IntAct, SPIKE; PMID 16189514, 25241761, 32296183, 16713569]; Zbtb25 [HPRD, IntAct, SPIKE; PMID 16189514, 25416956, 16713569]; Zbtb43 [HPRD, SPIKE; PMID 16189514, 16713569]; Zfand6 [HINT, HPRD, IntAct, Lit-BM-17, SPIKE; PMID 21810480, 30561431, 33961781, 16189514, 16713569]; Zfp13 [HPRD, SPIKE; PMID 16189514, 16713569]; Zfp646 [HPRD, SPIKE; PMID 16189514, 16713569]; Zmat2 [HuRI, IntAct; PMID 25416956, 32296183]; Zpr1 [Cui2007, Wang]

Target: Traf2
Identifier: P39429
Protein name: TNF receptor-associated factor 2